GMP biosynthesis via salvage pathway in Reyranella soli

Class: Purine metabolism. Proteins placed by automatic annotation (unreviewed entries).

Sub-pathway: GMP from guanine
Step 1 of 1: hypoxanthine phosphoribosyltransferase (EC 2.4.2.8); xanthine phosphoribosyltransferase (EC 2.4.2.22). Genes: gpt (RSO01_28210, A0A512N9J9)
  IMP + diphosphate = hypoxanthine + 5-phospho-alpha-D-ribose 1-diphosphate [RHEA:17973]
  GMP + diphosphate = guanine + 5-phospho-alpha-D-ribose 1-diphosphate [RHEA:25424]
  XMP + diphosphate = xanthine + 5-phospho-alpha-D-ribose 1-diphosphate [RHEA:10800]
